L-threonine biosynthesis in Clostridium cadaveris

Class: Amino-acid biosynthesis. Proteins placed by automatic annotation (unreviewed entries).

Sub-pathway: L-threonine from L-aspartate
Step 1 of 5: aspartate kinase (EC 2.7.2.4). Genes: SAMN04487885_101215 (A0A1I2JCV1)
  L-aspartate + ATP = 4-phospho-L-aspartate + ADP [RHEA:23776]
